(S)-3-hydroxy-3-methylglutaryl-CoA degradation in Legionella spiritensis

Class: Metabolic intermediate metabolism. Proteins placed by automatic annotation (unreviewed entries).

Sub-pathway: acetoacetate from (S)-3-hydroxy-3-methylglutaryl-CoA
Step 1 of 1: hydroxymethylglutaryl-CoA lyase (EC 4.1.3.4). Genes: mvaB (Lspi_2657, A0A0W0YX17)
  (3S)-3-hydroxy-3-methylglutaryl-CoA = acetoacetate + acetyl-CoA [RHEA:24404]
